# Cellular respiration > glycolysis > cytosolic glycolysis > phosphofructokinase activities

Organism: Marchantia polymorpha
Source: MapMan bin assignment (PLAZA 5.0)

Cellular respiration > glycolysis > cytosolic glycolysis > phosphofructokinase activities > ATP-dependent phosphofructokinase (1):
Mapoly0031s0093

Cellular respiration > glycolysis > cytosolic glycolysis > phosphofructokinase activities > pyrophosphate-dependent phosphofructokinase (2):
Mapoly0068s0100 Mapoly0105s0043

Identifier: 2.1.1.1
Parent bin: Cellular respiration > glycolysis > cytosolic glycolysis
Child terms with annotated genes: Cellular respiration > glycolysis > cytosolic glycolysis > phosphofructokinase activities > ATP-dependent phosphofructokinase (1); Cellular respiration > glycolysis > cytosolic glycolysis > phosphofructokinase activities > pyrophosphate-dependent phosphofructokinase (2)
